Monobactam biosynthesis - Komagataeibacter nataicola
KEGG pathway kna00261
Organism: Komagataeibacter nataicola (Prokaryotes > Bacteria > Alphaproteobacteria > Komagataeibacter)
Derived from the reference map by orthology, which does not show that the pathway is active here.
Class: Metabolism > Biosynthesis of other secondary metabolites

[Reactions]
  L-Aspartate => 4-Phospho-L-aspartate. ATP + L-Aspartate <=> ADP + 4-Phospho-L-aspartate (R00480, EC 2.7.2.4). Catalysed by aspartate kinase: B0W47_02635.
  Sulfate => Adenylyl sulfate. ATP + Sulfate <=> Diphosphate + Adenylyl sulfate (R00529, EC 2.7.7.4). Catalysed by bifunctional enzyme CysN/CysC: B0W47_02390; sulfate adenylyltransferase subunit 2: B0W47_02395.
  Pyruvate + L-Aspartate 4-semialdehyde => (2S,4S)-4-Hydroxy-2,3,4,5-tetrahydrodipicolinate. L-Aspartate 4-semialdehyde + Pyruvate <=> (2S,4S)-4-Hydroxy-2,3,4,5-tetrahydrodipicolinate + H2O (R10147, EC 4.3.3.7). Catalysed by 4-hydroxy-tetrahydrodipicolinate synthase: B0W47_02270, B0W47_16100.
  (2S,4S)-4-Hydroxy-2,3,4,5-tetrahydrodipicolinate => 2,3,4,5-Tetrahydrodipicolinate. 2,3,4,5-Tetrahydrodipicolinate + NAD+ + H2O <=> (2S,4S)-4-Hydroxy-2,3,4,5-tetrahydrodipicolinate + NADH + H+ (R04198, EC 1.17.1.8). Catalysed by 4-hydroxy-tetrahydrodipicolinate reductase: B0W47_09310.
  (2S,4S)-4-Hydroxy-2,3,4,5-tetrahydrodipicolinate => 2,3,4,5-Tetrahydrodipicolinate. 2,3,4,5-Tetrahydrodipicolinate + NADP+ + H2O <=> (2S,4S)-4-Hydroxy-2,3,4,5-tetrahydrodipicolinate + NADPH + H+ (R04199, EC 1.17.1.8). Catalysed by 4-hydroxy-tetrahydrodipicolinate reductase: B0W47_09310.

[Other genes on the map]
  B0W47_09920: aspartate-semialdehyde dehydrogenase [K00133; EC 1.2.1.11]
